Protein lipoylation via endogenous pathway in Thermomonospora cellulosilytica

Class: Protein modification. Proteins placed by automatic annotation (unreviewed entries).

Sub-pathway: protein N(6)-(lipoyl)lysine from octanoyl-[acyl-carrier-protein]
Step 1 of 2: lipoyl(octanoyl) transferase (EC 2.3.1.181). Genes: lipB (HNR21_005583, A0A7W3N346)
  octanoyl-[ACP] + L-lysyl-[protein] = N(6)-octanoyl-L-lysyl-[protein] + holo-[ACP] + H(+) [RHEA:17665]
Step 2 of 2: lipoyl synthase (EC 2.8.1.8). Genes: lipA (HNR21_005585, A0A7W3RAS0)
  [[Fe-S] cluster scaffold protein carrying a second [4Fe-4S](2+) cluster] + N(6)-octanoyl-L-lysyl-[protein] + 2 oxidized [2Fe-2S]-[ferredoxin] + 2 S-adenosyl-L-methionine + 4 H(+) = [[Fe-S] cluster scaffold protein] + N(6)-[(R)-dihydrolipoyl]-L-lysyl-[protein] + 4 Fe(3+) + 2 hydrogen sulfide + 2 5'-deoxyadenosine + 2 L-methionine + 2 reduced [2Fe-2S]-[ferredoxin] [RHEA:16585]
